One subsystem of EMBL GEMs Neptuniibacter caesariensis MED92, a genome-scale metabolic model of Neptuniibacter caesariensis MED92: 4 reactions and 3 genes.
The model file names no subsystems; reactions are grouped by the subsystem or pathway that their identifiers have in BiGG, VMH, KEGG or MetaCyc, so a group may be only a fragment of its pathway.

1. Nicotinate-mononucleotide adenylyltransferase, EC 6.3.5.1
   ATP + Deamino-NAD+ + L-Glutamine + H2O => AMP + L-Glutamate + H+ + NAD+ + Diphosphate  (cytosol)
   Genes: WP_007021241.1

2. Nicotinamide ribonucleotide phosphohydrolase, EC 3.1.3.5
   H2O + NMN => Phosphate + N Ribosylnicotinamide C11H15N2O5  (cytosol)
   Genes: WP_007020165.1 or WP_007020363.1

3. Nicotinate D-ribonucleotide synthase (ATP), EC 2.7.1.173
   ATP + Nicotinate D-ribonucleoside => ADP + H+ + Nicotinate D-ribonucleotide  (cytosol)
   Genes: WP_007020165.1 or WP_007020363.1

4. 5'-nucleotidase, EC 3.1.3.5
   H2O + Nicotinate D-ribonucleotide => Phosphate + Nicotinate D-ribonucleoside  (cytosol)

Genes: WP_007021241.1, WP_007020165.1, WP_007020363.1

Subsystem: NAD Metabolism